MapMan bin: Coenzyme metabolism > NAD/NADP biosynthesis > Preiss-Handler salvage pathway > nicotinate phosphoribosyltransferase (NAPRT)
Species: Anthoceros agrestis
Database: MapMan bin assignment (PLAZA 5.0)
Identifier: 7.9.2.2
Parent bin: Coenzyme metabolism > NAD/NADP biosynthesis > Preiss-Handler salvage pathway

Genes assigned to this bin (1):
- AagrBONN_evm.TU.Sc2ySwM_344.1320
